Pathway: nicotine pharmacokinetics pathway
Species: Mus musculus
Database: Rat Genome Database Pathway Ontology annotations
Description: The pathway of processing - absorption, distribution, metabolism or elimination - of nicotine, an agonist of nicotinic acetylcholine receptors. Genetic variations can result in changes in the availability of the drug.
Identifier: PW:0001449
Parent terms: is a nicotine drug pathway
Evidence codes: ISO sequence orthology

Genes annotated directly: ISO from SMPDB (10):
Ugt1a9, Cyp2a5, Chrnb2, Cyp2b10, Chrna4, Cyp2a4, Aox1, Chrna3, Fmo3, Ugt1a5
